AGORA2 Escherichia coli ERR2221318: Terpenoid backbone biosynthesis
Organism: Escherichia coli ERR2221318
16 reactions and 9 genes.

1. 1-deoxy-D-xylulose 5-phosphate synthase, EC 4.1.3.37
   Glyceraldehyde 3-phosphate + H+ + Pyruvate -> CO2 + 1-deoxy-D-xylulose 5-phosphate  (cytosol)
   Genes: ERR2221318.contigs.RAST.CDS.4196

2. 1-deoxy-D-xylulose reductoisomerase, reversible, EC 1.1.1.267
   1-deoxy-D-xylulose 5-phosphate + H+ + NADPH <-> 2-C-methyl-D-erythritol 4-phosphate + NADP+  (cytosol)
   Genes: ERR2221318.contigs.RAST.CDS.2096

3. 2-C-methyl-D-erythritol 4-phosphate cytidylyltransferase, EC 2.7.7.60
   2-C-methyl-D-erythritol 4-phosphate + CTP + H+ -> 4-(cytidine 5-diphospho)-2-C-methyl-D-erythritol + Diphosphate  (cytosol)
   Genes: ERR2221318.contigs.RAST.CDS.4878

4. 4-(cytidine 5-diphospho)-2-C-methyl-D-erythritol kinase, EC 2.7.1.148
   4-(cytidine 5-diphospho)-2-C-methyl-D-erythritol + ATP -> 2-phospho-4-(cytidine 5-diphospho)-2-C-methyl-D-erythritol + ADP + H+  (cytosol)
   Genes: ERR2221318.contigs.RAST.CDS.1708

5. 2-C-methyl-D-erythritol 2,4-cyclodiphosphate synthase, EC 4.6.1.12
   2-phospho-4-(cytidine 5-diphospho)-2-C-methyl-D-erythritol -> 2-C-methyl-D-erythritol 2,4-cyclodiphosphate + CMP  (cytosol)
   Genes: ERR2221318.contigs.RAST.CDS.4877

6. 2C-methyl-D-erythritol 2,4 cyclodiphosphate dehydratase, EC 1.17.7.1
   2-C-methyl-D-erythritol 2,4-cyclodiphosphate + NADH -> 1-hydroxy-2-methyl-2-(E)-butenyl 4-diphosphate + H2O + NAD+  (cytosol)
   Genes: ERR2221318.contigs.RAST.CDS.1043

7. 1-hydroxy-2-methyl-2-(E)-butenyl 4-diphosphate reductase (dmpp), EC 1.17.1.2
   1-hydroxy-2-methyl-2-(E)-butenyl 4-diphosphate + H+ + NADH -> Dimethylallyl diphosphate + H2O + NAD+  (cytosol)
   Genes: ERR2221318.contigs.RAST.CDS.1939

8. 4-hydroxy-3-methylbut-2-enyl diphosphate reductase (NADP), reversible, EC 1.17.1.2
   1-hydroxy-2-methyl-2-(E)-butenyl 4-diphosphate + H+ + NADPH <-> Dimethylallyl diphosphate + H2O + NADP+  (cytosol)
   Genes: ERR2221318.contigs.RAST.CDS.1939

9. 1-hydroxy-2-methyl-2-(E)-butenyl 4-diphosphate reductase (ipdp), EC 1.17.1.2
   1-hydroxy-2-methyl-2-(E)-butenyl 4-diphosphate + H+ + NADH -> H2O + Isopentenyl diphosphate + NAD+  (cytosol)
   Genes: ERR2221318.contigs.RAST.CDS.1939

10. geranylgeranyltranstransferase, EC 2.5.1.81
   2-trans,6-trans,10-trans-geranylgeranyl diphosphate(3-) + Isopentenyl diphosphate -> all-trans-Pentaprenyl diphosphate + Diphosphate  (cytosol)
   Genes: ERR2221318.contigs.RAST.CDS.2929

11. trans-pentaprenyltranstransferase, EC 2.5.1.90
   Isopentenyl diphosphate + all-trans-Pentaprenyl diphosphate -> all-trans-Hexaprenyl diphosphate + Diphosphate  (cytosol)
   Genes: ERR2221318.contigs.RAST.CDS.2929

12. trans-hexaprenyltranstransferase, EC 2.5.1.30
   all-trans-Hexaprenyl diphosphate + Isopentenyl diphosphate -> all-trans-Heptaprenyl diphosphate + Diphosphate  (cytosol)
   Genes: ERR2221318.contigs.RAST.CDS.2929

13. all-trans-Heptaprenyltransferase, EC 2.5.1.90
   all-trans-Heptaprenyl diphosphate + Isopentenyl diphosphate -> all-trans-Octaprenyl diphosphate + Diphosphate  (cytosol)
   Genes: ERR2221318.contigs.RAST.CDS.2929

14. prenyl transferase, EC 2.5.1.30
   Farnesyl diphosphate + 4 Isopentenyl diphosphate -> all-trans-Heptaprenyl diphosphate + 4 Diphosphate  (cytosol)

15. isopentenyl-diphosphateNAD(P)+ oxidoreductase, EC 1.17.1.2
   1-hydroxy-2-methyl-2-(E)-butenyl 4-diphosphate + H+ + NADPH -> H2O + Isopentenyl diphosphate + NADP+  (cytosol)
   Genes: ERR2221318.contigs.RAST.CDS.1939

16. solanesyl-diphosphate:4-hydroxybenzoate nonaprenyltransferase
   4-hydroxybenzoate + all-trans-Nonaprenyl diphosphate; solanesyl diphosphate <-> Nonaprenyl-4-hydroxybenzoate + Diphosphate  (cytosol)
   Genes: ERR2221318.contigs.RAST.CDS.649